Methylglyoxal degradation in Enterovirga rhinocerotis

Class: Secondary metabolite metabolism. Proteins placed by automatic annotation (unreviewed entries).

Sub-pathway: (R)-lactate from methylglyoxal
Step 2 of 2: hydroxyacylglutathione hydrolase (EC 3.1.2.6). Genes: gloB (EV668_3030, A0A4R7BWB5)
  an S-(2-hydroxyacyl)glutathione + H2O = a 2-hydroxy carboxylate + glutathione + H(+) [RHEA:21864]
